Organism: Kitasatospora griseola. Proteins placed by automatic annotation (unreviewed entries).

Sub-pathway: L-threonine from L-aspartate
Step 1 of 5: aspartate kinase (EC 2.7.2.4). Genes: TR51_28430 (A0A0D0PR27)
  L-aspartate + ATP = 4-phospho-L-aspartate + ADP [RHEA:23776]
Step 2 of 5: aspartate-semialdehyde dehydrogenase (EC 1.2.1.11). Genes: asd (TR51_20940, A0A0D0PH70)
  L-aspartate 4-semialdehyde + phosphate + NADP(+) = 4-phospho-L-aspartate + NADPH + H(+) [RHEA:24284]
Step 3 of 5: homoserine dehydrogenase (EC 1.1.1.3). Genes: TR51_34245 (A0A0D0PM97)
  L-homoserine + NAD(+) = L-aspartate 4-semialdehyde + NADH + H(+) [RHEA:15757]
  L-homoserine + NADP(+) = L-aspartate 4-semialdehyde + NADPH + H(+) [RHEA:15761]
Step 4 of 5: homoserine kinase (EC 2.7.1.39). Genes: thrB (TR51_34255, A0A0D0N6B8)
  L-homoserine + ATP = O-phospho-L-homoserine + ADP + H(+) [RHEA:13985]
Step 5 of 5: threonine synthase (EC 4.2.3.1). Genes: TR51_34250 (A0A0D0Q013)
  O-phospho-L-homoserine + H2O = L-threonine + phosphate [RHEA:10840]

Pathway: L-threonine biosynthesis (amino-acid biosynthesis) in Kitasatospora griseola.
